1977869.3 (emmamglass/ProbioticsAndWomensHealth): Fatty Acid Degradation
Organism: Vagococcus vulneris
4 reactions and 5 genes.
The model file names no subsystems; reactions are grouped by the subsystem or pathway that their identifiers have in BiGG, VMH, KEGG or MetaCyc, so a group may be only a fragment of its pathway.
Identifiers like vac:E4Z98_01800 are KEGG genes, often of other species, which seem to stand in for this genome's matching genes.

reaction | equation | compartment | EC | gene rule | PMID
Acetyl-Coa C-Acyltransferase, Putative / 3-Ketoacyl-Coa Thiolase, Putative | 2 Acetyl-CoA <-> CoA + Acetoacetyl-CoA | cytosol | 2.3.1.9 | vac:E4Z98_01800 | -
primary_alcohol:NAD+ oxidoreductase | 1-Alcohol + NAD <-> NADH + H+ + RCHO | cytosol | 1.1.1.1, 1.1.1.71 | vpi:BW732_07190 | -
Aldehyde:NAD+ oxidoreductase | RCHO + H2O + NAD <-> Fatty acid + NADH + 2 H+ | cytosol | 1.2.1.3, 1.2.1.5 | vpi:BW732_09025 or vpi:BW732_11065 | -
Probable Enoyl-Coa Hydratase/Isomerase | H2O + Crotonyl-CoA <-> (S)-3-Hydroxybutyryl-CoA | cytosol | 4.2.1.-, 4.2.1.17, 4.2.1.55 | dex:HWD60_13890 | -

Genes: vpi:BW732_09025, vpi:BW732_11065, vac:E4Z98_01800, vpi:BW732_07190, dex:HWD60_13890